Organism: Solanum lycopersicum
Source: MapMan bin assignment (PLAZA 5.0)

Genes assigned to this bin (1):
- Solyc08g014060.4

MapMan bin: Protein biosynthesis > translation initiation > eIF2A-eIF5B initiator tRNA carrier complex > component eIF2A
Identifier: 17.4.3.1
Parent bin: Protein biosynthesis > translation initiation > eIF2A-eIF5B initiator tRNA carrier complex
